A KEGG organism pathway
Organism: Allomuricauda ruestringensis (Prokaryotes > Bacteria > Bacteroidota > Flagellimonas)
Derived from the reference map by orthology, which does not show that the pathway is active here.

[Reactions]
Phenylacetyl-CoA => 2-(1,2-Epoxy-1,2-dihydrophenyl)acetyl-CoA. Phenylacetyl-CoA + Oxygen + NADPH + H+ <=> 2-(1,2-Epoxy-1,2-dihydrophenyl)acetyl-CoA + H2O + NADP+ (R09838, EC 1.14.13.149). Catalysed by ring-1,2-phenylacetyl-CoA epoxidase subunit PaaE: Murru_1385.
(3S)-3-Hydroxyadipyl-CoA => 3-Oxoadipyl-CoA. (3S)-3-Hydroxyadipyl-CoA + NAD+ <=> 3-Oxoadipyl-CoA + NADH + H+ (R06941, EC 1.1.1.157). Catalysed by 3-hydroxybutyryl-CoA dehydrogenase: Murru_3445.
Phenylpyruvate <=> L-Phenylalanine. L-Phenylalanine + 2-Oxoglutarate <=> Phenylpyruvate + L-Glutamate (R00694, EC 2.6.1.1, 2.6.1.9). Catalysed by aspartate aminotransferase: Murru_2047, Murru_2102; histidinol-phosphate aminotransferase: Murru_1822, Murru_3114.
D-Phenylalanine => Phenylpyruvate. D-Phenylalanine + H2O + Quinone <=> Phenylpyruvate + Ammonia + Hydroquinone (R01374, EC 1.4.5.1). Catalysed by D-amino-acid dehydrogenase: Murru_0608, Murru_2966.
Phenylpyruvate => 2-Hydroxyphenylacetate. Phenylpyruvate + Oxygen <=> 2-Hydroxyphenylacetate + CO2 (R01372, EC 1.13.11.27). Catalysed by 4-hydroxyphenylpyruvate dioxygenase: Murru_1828.
D-Phenylalanine <=> Phenylpyruvate. D-Phenylalanine + 2-Oxoglutarate <=> Phenylpyruvate + D-Glutamate (R01582, EC 2.6.1.21). Catalysed by D-alanine transaminase: Murru_2284.
2-Phenylacetamide => Phenylacetic acid. 2-Phenylacetamide + H2O <=> Phenylacetic acid + Ammonia (R02540, EC 3.5.1.4). Catalysed by amidase: Murru_2209.
L-Phenylalanine => 2-Phenylacetamide. L-Phenylalanine + Oxygen <=> 2-Phenylacetamide + CO2 (R00698, EC 1.11.1.21). Catalysed by catalase-peroxidase: Murru_1100.
L-Phenylalanine => Phenethylamine. L-Phenylalanine <=> Phenethylamine + CO2 (R00699, EC 4.1.1.28). Catalysed by aromatic-L-amino-acid/L-tryptophan decarboxylase: Murru_1972.
L-Phenylalanine => L-Tyrosine. Tetrahydrobiopterin + L-Phenylalanine + Oxygen <=> Dihydrobiopterin + L-Tyrosine + H2O (R01795, EC 1.14.16.1). Catalysed by phenylalanine-4-hydroxylase: Murru_0808.

This pathway is Phenylalanine metabolism - Allomuricauda ruestringensis.
KEGG pathway mrs00360
Class: Metabolism > Amino acid metabolism
